Organism: Solanum tuberosum
Source: MapMan bin assignment (PLAZA 5.0)

Genes assigned to this bin (1):
- PGSC0003DMG400018168

MapMan bin: Chromatin organisation > post-translational histone modification > histone lysine methylation > JmjC group histone demethylase activities > histone demethylase (PKDM11)
Identifier: 12.3.3.8.7
Parent bin: Chromatin organisation > post-translational histone modification > histone lysine methylation > JmjC group histone demethylase activities
